Organism: Lotus japonicus
Source: MapMan bin assignment (PLAZA 5.0)

A1-class protease (93):
Lj3g0027412, Lj3g0014956, Lj6g0028192, Lj4g0014766, Lj2g0027657, LjContig00141g0020872, Lj3g0005094, Lj3g0012766, Lj6g0018383, Lj2g0026345, Lj5g0008331, Lj4g0018307, Lj1g0021812, Lj3g0019133, LjContig00222g0017610, Lj3g0026750, Lj2g0000782, Lj4g0007271, Lj3g0012995, Lj1g0006813, Lj3g0022717, Lj4g0022808, Lj3g0004742, Lj3g0027988, Lj1g0016533,
Lj4g0021029, Lj5g0018322, Lj3g0011544, Lj3g0000497, Lj4g0013542, Lj6g0012946, Lj1g0016555, Lj3g0023427, Lj6g0015657, Lj2g0023007, Lj1g0010402, Lj6g0002087, Lj6g0008732, Lj4g0004582, Lj1g0007306, Lj4g0025121, Lj2g0016442, Lj1g0026261, Lj3g0012041, Lj6g0017454, Lj5g0019291, Lj3g0003984, Lj1g0017092, Lj6g0002459, Lj3g0018624,
Lj3g0020382, Lj1g0007775, Lj1g0008506, Lj5g0004735, Lj5g0027451, Lj6g0001034, Lj6g0001499, LjContig00222g0023918, LjContig00049g0019797, Lj5g0017662, Lj1g0012495, Lj4g0010597, Lj1g0011741, Lj6g0021559, Lj3g0004350, LjContig00141g0000771, Lj6g0010397, Lj1g0007589, Lj5g0017293, Lj1g0003476, Lj3g0027948, Lj2g0024857, Lj1g0017151, Lj2g0017107, Lj3g0025273,
Lj6g0026363, Lj5g0020997, Lj6g0008683, Lj6g0016350, Lj6g0025440, Lj3g0020461, Lj2g0005743, Lj3g0009718, Lj6g0026228, Lj3g0005023, Lj4g0008096, Lj2g0020668, Lj6g0017097, Lj5g0018480, Lj3g0008139, Lj1g0010824, Lj6g0012429, Lj4g0006357

MapMan bin: Protein homeostasis > proteolysis > aspartic-type peptidase activities
Identifier: 19.4.3
Parent bin: Protein homeostasis > proteolysis
Child terms with annotated genes: Protein homeostasis > proteolysis > aspartic-type peptidase activities > A1-class protease (Pepsin) (93)
